Lipoprotein biosynthesis (N-acyl transfer) in Budvicia aquatica

Class: Protein modification. Proteins placed by automatic annotation (unreviewed entries).

Member: apolipoprotein N-acyltransferase (EC 2.3.1.269). Genes: lnt (CRN84_13215, A0A2C6DN46)
  N-terminal S-1,2-diacyl-sn-glyceryl-L-cysteinyl-[lipoprotein] + a glycerophospholipid = N-acyl-S-1,2-diacyl-sn-glyceryl-L-cysteinyl-[lipoprotein] + a 2-acyl-sn-glycero-3-phospholipid + H(+) [RHEA:48228]
